A KEGG organism pathway
Organism: Acinetobacter piscicola (Prokaryotes > Bacteria > other Gammaproteobacteria > Acinetobacter)
The steps and any description are KEGG's general ones. This genome's genes are matched to them by orthology.
Only part of this genome's gene assignments is listed here.

Reactions:
- dTDP-glucose => dTDP-4-oxo-6-deoxy-D-glucose. dTDP-glucose <=> dTDP-4-oxo-6-deoxy-D-glucose + H2O (R06513, EC 4.2.1.46). Catalysed by dTDP-glucose 4,6-dehydratase: rfbB (ACDW34_00450).

This pathway is Streptomycin biosynthesis - Acinetobacter piscicola.
KEGG pathway apis00521
Class: Metabolism > Biosynthesis of other secondary metabolites
